# Histidine metabolism - Chryseobacterium gambrini
KEGG pathway cgam00340
Organism: Chryseobacterium gambrini (Prokaryotes > Bacteria > Bacteroidota > Chryseobacterium)
Genes are placed on KEGG's reference pathway by orthology. The organism may not use every step.
Only part of this genome's gene assignments is listed here.
Class: Metabolism > Amino acid metabolism

[Histidine biosynthesis, PRPP => histidine (module M00026, complete in this genome)]
(1) 5-Phospho-alpha-D-ribose 1-diphosphate <=> 1-(5-Phospho-D-ribosyl)-ATP. 1-(5-Phospho-D-ribosyl)-ATP + Diphosphate <=> ATP + 5-Phospho-alpha-D-ribose 1-diphosphate (R01071, EC 2.4.2.17). Catalysed by ATP phosphoribosyltransferase: hisG (PFY09_02220).
(2) 1-(5-Phospho-D-ribosyl)-ATP => Phosphoribosyl-AMP. 1-(5-Phospho-D-ribosyl)-ATP + H2O <=> Phosphoribosyl-AMP + Diphosphate (R04035, EC 3.6.1.31). Catalysed by phosphoribosyl-AMP cyclohydrolase / phosphoribosyl-ATP pyrophosphohydrolase: hisIE (PFY09_02255).
(3) Phosphoribosyl-AMP => 5-(5-Phospho-D-ribosylaminoformimino)-1-(5-phosphoribosyl)-imidazole-4-carboxamide. Phosphoribosyl-AMP + H2O <=> 5-(5-Phospho-D-ribosylaminoformimino)-1-(5-phosphoribosyl)-imidazole-4-carboxamide (R04037, EC 3.5.4.19). Catalysed by phosphoribosyl-AMP cyclohydrolase / phosphoribosyl-ATP pyrophosphohydrolase: hisIE.
(4) 5-(5-Phospho-D-ribosylaminoformimino)-1-(5-phosphoribosyl)-imidazole-4-carboxamide <=> N-(5'-Phospho-D-1'-ribulosylformimino)-5-amino-1-(5''-phospho-D-ribosyl)-4-imidazolecarboxamide (R04640, EC 5.3.1.16). Catalysed by phosphoribosylformimino-5-aminoimidazole carboxamide ribotide isomerase: hisA (PFY09_02245).
(5) N-(5'-Phospho-D-1'-ribulosylformimino)-5-amino-1-(5''-phospho-D-ribosyl)-4-imidazolecarboxamide => D-erythro-1-(Imidazol-4-yl)glycerol 3-phosphate. N-(5'-Phospho-D-1'-ribulosylformimino)-5-amino-1-(5''-phospho-D-ribosyl)-4-imidazolecarboxamide + L-Glutamine <=> D-erythro-1-(Imidazol-4-yl)glycerol 3-phosphate + 1-(5'-Phosphoribosyl)-5-amino-4-imidazolecarboxamide + L-Glutamate (R04558, EC 4.3.2.10). Catalysed by imidazole glycerol-phosphate synthase subunit HisF: hisF (PFY09_02250); imidazole glycerol-phosphate synthase subunit HisH: hisH (PFY09_02240).
(6) D-erythro-1-(Imidazol-4-yl)glycerol 3-phosphate => 3-(Imidazol-4-yl)-2-oxopropyl phosphate. D-erythro-1-(Imidazol-4-yl)glycerol 3-phosphate <=> 3-(Imidazol-4-yl)-2-oxopropyl phosphate + H2O (R03457, EC 4.2.1.19). Catalysed by imidazoleglycerol-phosphate dehydratase / histidinol-phosphatase: hisB (PFY09_02235).
(7) 3-(Imidazol-4-yl)-2-oxopropyl phosphate <=> L-Histidinol phosphate. L-Histidinol phosphate + 2-Oxoglutarate <=> 3-(Imidazol-4-yl)-2-oxopropyl phosphate + L-Glutamate (R03243, EC 2.6.1.9). Catalysed by histidinol-phosphate aminotransferase: hisC (PFY09_02230).
(8) L-Histidinol phosphate => L-Histidinol. L-Histidinol phosphate + H2O <=> L-Histidinol + Orthophosphate (R03013, EC 3.1.3.15). Catalysed by imidazoleglycerol-phosphate dehydratase / histidinol-phosphatase: hisB.
(9) L-Histidinol => L-Histidinal. L-Histidinol + NAD+ <=> L-Histidinal + NADH + H+ (R03012, EC 1.1.1.23). Catalysed by histidinol dehydrogenase: hisD (PFY09_02225).
(10) L-Histidinal => L-Histidine. L-Histidinal + H2O + NAD+ <=> L-Histidine + NADH + H+ (R01163, EC 1.1.1.23). Catalysed by histidinol dehydrogenase: hisD.

[Further reactions]
- 4-Imidazolone-5-propanoate => N-Formimino-L-glutamate. 4-Imidazolone-5-propanoate + H2O <=> N-Formimino-L-glutamate (R02288, EC 3.5.2.7). Catalysed by imidazolonepropionase: hutI (PFY09_10040).
- N-Formimino-L-glutamate => L-Glutamate. N-Formimino-L-glutamate + H2O <=> L-Glutamate + Formamide (R02285, EC 3.5.3.8). Catalysed by formiminoglutamase: hutG (PFY09_10035).

[Modules complete in this genome]
- Histidine biosynthesis, PRPP => histidine (M00026)
- Histidine degradation, histidine => N-formiminoglutamate => glutamate (M00045)
